Organism: Actibacterium atlanticum. Proteins placed by automatic annotation (unreviewed entries).

Sub-pathway: glutaryl-CoA from L-lysine
Step 6 of 6: dihydrolipoyllysine-residue succinyltransferase (EC 2.3.1.61). Genes: ATO10_11937 (A0A058ZKA9)
  N(6)-[(R)-dihydrolipoyl]-L-lysyl-[protein] + succinyl-CoA = N(6)-[(R)-S(8)-succinyldihydrolipoyl]-L-lysyl-[protein] + CoA [RHEA:15213]

Pathway: L-lysine degradation via saccharopine pathway (amino-acid degradation) in Actibacterium atlanticum.
